Pathway: Arginine biosynthesis - Aeromonas caviae
KEGG pathway acav00220
Organism: Aeromonas caviae (Prokaryotes > Bacteria > other Gammaproteobacteria > Aeromonas)
Projected from a reference pathway through KEGG orthologs, so not all of it need apply to this organism.
Only part of this genome's gene assignments is listed here.
Class: Metabolism > Amino acid metabolism

## Ornithine biosynthesis, glutamate => ornithine (module M00028, complete in this genome)
(1) L-Glutamate => N-Acetyl-L-glutamate. Acetyl-CoA + L-Glutamate <=> CoA + N-Acetyl-L-glutamate (R00259, EC 2.3.1.1). Catalysed by amino-acid N-acetyltransferase: VI35_08130.
(2) N-Acetyl-L-glutamate => N-Acetyl-L-glutamate 5-phosphate. ATP + N-Acetyl-L-glutamate <=> ADP + N-Acetyl-L-glutamate 5-phosphate (R02649, EC 2.7.2.8). Catalysed by acetylglutamate kinase: argB (VI35_03025).
(3) N-Acetyl-L-glutamate 5-phosphate => N-Acetyl-L-glutamate 5-semialdehyde. N-Acetyl-L-glutamate 5-semialdehyde + Orthophosphate + NADP+ <=> N-Acetyl-L-glutamate 5-phosphate + NADPH + H+ (R03443, EC 1.2.1.38). Catalysed by N-acetyl-gamma-glutamyl-phosphate reductase: VI35_03020.
(4) N-Acetyl-L-glutamate 5-semialdehyde => N-Acetylornithine. N-Acetylornithine + 2-Oxoglutarate <=> N-Acetyl-L-glutamate 5-semialdehyde + L-Glutamate (R02283, EC 2.6.1.11). Catalysed by acetylornithine/N-succinyldiaminopimelate aminotransferase: VI35_05430.
(5) N-Acetylornithine => L-Ornithine. N-Acetylornithine + H2O <=> Acetate + L-Ornithine (R00669, EC 3.5.1.16). Catalysed by acetylornithine deacetylase: VI35_03015.

## Arginine biosynthesis, ornithine => arginine (module M00844, complete in this genome)
(1) Carbamoyl phosphate + L-Ornithine => L-Citrulline. Carbamoyl phosphate + L-Ornithine <=> Orthophosphate + L-Citrulline (R01398, EC 2.1.3.3). Catalysed by ornithine carbamoyltransferase: argF (VI35_01015), VI35_03030.
(2) L-Citrulline + L-Aspartate => N-(L-Arginino)succinate. ATP + L-Citrulline + L-Aspartate <=> AMP + Diphosphate + N-(L-Arginino)succinate (R01954, EC 6.3.4.5). Catalysed by argininosuccinate synthase: VI35_03035.
(3) N-(L-Arginino)succinate => L-Arginine + Fumarate. N-(L-Arginino)succinate <=> Fumarate + L-Arginine (R01086, EC 4.3.2.1). Catalysed by argininosuccinate lyase: VI35_03040.

## Ornithine-ammonia cycle (module M00978, partly present)
(1) Ammonia => L-Glutamine. ATP + L-Glutamate + Ammonia <=> ADP + Orthophosphate + L-Glutamine (R00253, EC 6.3.1.2). Catalysed by glutamine synthetase: VI35_00755, glnA (VI35_20055).
(2) L-Glutamine => Carbamoyl phosphate. 2 ATP + L-Glutamine + HCO3- + H2O <=> 2 ADP + Orthophosphate + L-Glutamate + Carbamoyl phosphate (R00575, EC 6.3.5.5). Catalysed by carbamoyl-phosphate synthase small subunit: VI35_13115.
(3) Carbamoyl phosphate => L-Citrulline. Reaction R01398 (argF, VI35_03030), as in step 1 of module M00844.
(4) L-Citrulline => N-(L-Arginino)succinate. Reaction R01954 (VI35_03035), as in step 2 of module M00844.
(5) N-(L-Arginino)succinate => L-Arginine. Reaction R01086 (VI35_03040), as in step 3 of module M00844.
(6) L-Arginine => CO2 + Ammonia. Reaction R13308.

## Further reactions
  N-Acetyl-L-citrulline => L-Citrulline. N-Acetyl-L-citrulline + H2O <=> Acetate + L-Citrulline (R09107, EC 3.5.1.16). Catalysed by acetylornithine deacetylase: VI35_03015.
  L-Glutamate <=> Ammonia. L-Glutamate + NAD+ + H2O <=> 2-Oxoglutarate + Ammonia + NADH + H+ (R00243, EC 1.4.1.2). Catalysed by glutamate dehydrogenase: VI35_10930.
  L-Glutamate <=> Ammonia. L-Glutamate + NADP+ + H2O <=> 2-Oxoglutarate + Ammonia + NADPH + H+ (R00248, EC 1.4.1.4). Catalysed by glutamate dehydrogenase (NADP+): VI35_07015.
  L-Arginine <=> L-Citrulline. L-Arginine + H2O <=> L-Citrulline + Ammonia (R00552, EC 3.5.3.6). Catalysed by arginine deiminase: arcA (VI35_01005).
  L-Glutamine => Ammonia. L-Glutamine + H2O <=> L-Glutamate + Ammonia (R00256, EC 3.5.1.2, 6.3.5.5). Catalysed by glutaminase: VI35_04120; carbamoyl-phosphate synthase small subunit: VI35_13115.
  2-Oxoglutarate => L-Glutamate. L-Alanine + 2-Oxoglutarate <=> Pyruvate + L-Glutamate (R00258, EC 2.6.1.2). Catalysed by alanine-synthesizing transaminase: VI35_07585.
  2-Oxoglutarate => L-Glutamate. L-Aspartate + 2-Oxoglutarate <=> Oxaloacetate + L-Glutamate (R00355, EC 2.6.1.1). Catalysed by aspartate aminotransferase: VI35_13375.

## Modules complete in this genome
  Ornithine biosynthesis, glutamate => ornithine (M00028)
  Arginine biosynthesis, ornithine => arginine (M00844)
